16bestgem Pythium ultimum: reactive oxygen species degradation
Organism: Globisporangium ultimum
4 reactions and 50 genes.

1. hydrogen-peroxide:hydrogen-peroxide oxidoreductase
   2 hydrogen peroxide => 2 H2O + dioxygen  (cytosol)
   Genes: (PYU1_T005780) or (PYU1_T012922 and PYU1_T014972 and PYU1_T012978 and PYU1_T012976) or (PYU1_T013244) or (PYU1_T012978 and PYU1_T012976) or (PYU1_T012922) or (PYU1_T012952)

2. Glutathione:hydrogen-peroxide oxidoreductase
   2 glutathione + hydrogen peroxide => glutathione disulfide + 2 H2O  (cytosol)
   Genes: (PYU1_T005025 and PYU1_T005030 and PYU1_T005027 and PYU1_T005033 and PYU1_T005031 and PYU1_T005028 and PYU1_T005029 and PYU1_T005032 and PYU1_T005034) or (PYU1_T005494) or (PYU1_T007289) or (PYU1_T010624) or (PYU1_T007875) or (PYU1_T013124) or (PYU1_T011627) or (PYU1_T005042) or (PYU1_T014311) or (PYU1_T007700 and PYU1_T007690) or (PYU1_T000253) or (PYU1_T005027 and PYU1_T005025 and PYU1_T005028) or (PYU1_T011493) or (PYU1_T000239) or (PYU1_T005030 and PYU1_T005033 and PYU1_T005031 and PYU1_T005029 and PYU1_T005032 and PYU1_T005034) or (PYU1_T000265 and PYU1_T000263 and PYU1_T000262 and PYU1_T000264) or (PYU1_T000653 and PYU1_T000654 and PYU1_T000620 and PYU1_T000651) or (PYU1_T004097 and PYU1_T004098) or (PYU1_T000248) or (PYU1_T006972) or (PYU1_T007744)

3. Fenton reaction
   hydrogen peroxide + Fe2+ => hydroxyl radical + OH- + Fe3+  (cytosol)

4. Superoxide:superoxide oxidoreductase
   2 superoxide + 2 H+ => hydrogen peroxide + dioxygen  (cytosol)
   Genes: (PYU1_T003718) or (PYU1_T014008 and PYU1_T000157 and PYU1_T000158) or (PYU1_T003630) or (PYU1_T004100) or (PYU1_T003932) or (PYU1_T014008) or (PYU1_T008503)

Genes: PYU1_T005780, PYU1_T012922, PYU1_T014972, PYU1_T012978, PYU1_T012976, PYU1_T013244, PYU1_T012952, PYU1_T005025, PYU1_T005030, PYU1_T005027, PYU1_T005033, PYU1_T005031, PYU1_T005028, PYU1_T005029, PYU1_T005032, PYU1_T005034, PYU1_T005494, PYU1_T007289, PYU1_T010624, PYU1_T007875, PYU1_T013124, PYU1_T011627, PYU1_T005042, PYU1_T014311, PYU1_T007700, PYU1_T007690, PYU1_T000253, PYU1_T011493, PYU1_T000239, PYU1_T000265, PYU1_T000263, PYU1_T000262, PYU1_T000264, PYU1_T000653, PYU1_T000654, PYU1_T000620, PYU1_T000651, PYU1_T004097, PYU1_T004098, PYU1_T000248, PYU1_T006972, PYU1_T007744, PYU1_T003718, PYU1_T014008, PYU1_T000157, PYU1_T000158, PYU1_T003630, PYU1_T004100, PYU1_T003932, PYU1_T008503